Organism: Salinimonas marina. Proteins placed by automatic annotation (unreviewed entries).

Sub-pathway: thiamine diphosphate from thiamine phosphate
Step 1 of 1: thiamine-phosphate kinase (EC 2.7.4.16). Genes: thiL (IT774_05325, A0A7S9DZ47)
  thiamine phosphate + ATP = thiamine diphosphate + ADP [RHEA:15913]

Pathway: thiamine diphosphate biosynthesis (cofactor biosynthesis) in Salinimonas marina.
